MapMan bin: Solute transport > primary active transport > V-type ATPase complex > assembly factor (VMA21)
Species: Miscanthus sinensis
Database: MapMan bin assignment (PLAZA 5.0)
Identifier: 24.1.1.3
Parent bin: Solute transport > primary active transport > V-type ATPase complex

Genes assigned to this bin (4):
Misin11G208500, Misin12G208700, Misin13G053100, MisinT453200
